# Klebsiella ornithinolytica B3.H1.26

Carbohydrate-active enzymes of this genome, by CAZy family (locus or protein name [GenBank protein]).
Taxonomy ID: 54291
Lineage: cellular organisms; Bacteria; Pseudomonadati; Pseudomonadota; Gammaproteobacteria; Enterobacterales; Enterobacteriaceae; Klebsiella
Glycoside Hydrolases (GH) in 61 proteins; GlycosylTransferases (GT) in 43 proteins; Polysaccharide Lyases (PL) in 3 proteins; Carbohydrate Esterases (CE) in 4 proteins; Carbohydrate-Binding Modules (CBM) in 10 proteins

GH1 (6): V8951_18700 [WWW63644.1]; V8951_10680 [WWW66866.1]; V8951_14850 (AscB) [WWW62968.1]; V8951_11805 [WWW67062.1]; V8951_13100 [WWW67282.1]; V8951_26195 [WWW64984.1]
GH2 (2): V8951_01260 (LacZ) [WWW62783.1]; V8951_19600 [WWW63797.1]
GH3 (3): V8951_23005 (NagZ) [WWW64421.1]; V8951_22205 [WWW64270.1]; V8951_14890 (BglX) [WWW62975.1]
GH4 (5): V8951_03935 [WWW65667.1]; V8951_06605 [WWW66133.1]; V8951_22375 [WWW64303.1]; V8951_07020 [WWW66201.1]; V8951_04610 [WWW65786.1]
GH5 (1): V8951_20000 [WWW63871.1]
GH8 (1): V8951_07750 (BcsZ) [WWW66329.1]
GH13 (3): V8951_07470 [WWW66284.1]; V8951_15880 (AmyA) [WWW63149.1]; V8951_03925 (TreC) [WWW65665.1]
GH18 (1): V8951_22545 [WWW64337.1]
GH20 (1): V8951_03905 [WWW65661.1]
GH23 (5): V8951_10335 (MltC) [WWW67579.1]; V8951_04895 [WWW65841.1]; V8951_16545 (EmtA) [WWW63268.1]; V8951_03000 (SltY) [WWW65502.1]; V8951_12780 (MltF) [WWW67612.1]
GH23+CBM50+CBM50 (1): V8951_01720 (MltD) [WWW65278.1]
GH24 (1): V8951_18260 [WWW67664.1]
GH31 (1): V8951_24535 [WWW64694.1]
GH32 (2): V8951_26180 [WWW64982.1]; V8951_11085 [WWW66934.1]
GH36 (1): V8951_06065 [WWW66038.1]
GH37 (2): V8951_07810 [WWW66341.1]; V8951_16590 [WWW63276.1]
GH42 (2): V8951_26725 [WWW65079.1]; V8951_04110 [WWW65698.1]
GH43 (1): V8951_02390 [WWW65389.1]
GH43+CBM91 (1): V8951_03725 [WWW65628.1]
GH53 (1): V8951_26730 [WWW65080.1]
GH77 (1): V8951_08320 (MalQ) [WWW66434.1]
GH78 (1): V8951_20885 [WWW67703.1]
GH88 (1): V8951_10200 [WWW66781.1]
GH102 (1): V8951_11305 (MltA) [WWW66970.1]
GH103 (1): V8951_11885 (MltB) [WWW67078.1]
GH105 (1): V8951_16050 [WWW63178.1]
GH108 (2): V8951_19375 [WWW63759.1]; V8951_14400 [WWW62888.1]
GH127 (1): V8951_07380 [WWW66268.1]
GH154 (1): V8951_10190 [WWW66779.1]
GH186 (2): V8951_23215 (MdoG) [WWW64461.1]; V8951_21230 [WWW64092.1]
GHnc (4): V8951_00535 [WWW62825.1]; V8951_07475 [WWW66285.1]; V8951_22015 [WWW64234.1]; V8951_19835 [WWW63842.1]
GT2 (13): V8951_15265 [WWW63045.1]; V8951_07675 (BcsA) [WWW66317.1]; V8951_07950 (ArnC) [WWW66366.1]; V8951_07200 [WWW66233.1]; V8951_08025 [WWW66380.1]; V8951_07190 [WWW66231.1]; V8951_15360 [WWW63063.1]; V8951_15245 [WWW63041.1]; V8951_23210 (MdoH) [WWW64460.1]; V8951_07740 (BcsA) [WWW66327.1]; V8951_15350 [WWW63061.1]; V8951_07265 [WWW66246.1]; V8951_01430 [WWW65227.1]
GT4 (4): V8951_07205 [WWW66234.1]; V8951_07210 [WWW66235.1]; V8951_15355 [WWW63062.1]; V8951_15255 [WWW63043.1]
GT5 (1): V8951_08280 (GlgA) [WWW66426.1]
GT9 (5): V8951_22610 [WWW67716.1]; V8951_07240 (RfaC) [WWW66241.1]; V8951_07225 [WWW66238.1]; V8951_07245 (RfaF) [WWW66242.1]; V8951_07215 (RfaQ) [WWW66236.1]
GT19 (1): V8951_01870 (LpxB) [WWW65299.1]
GT20 (1): V8951_16035 (OtsA) [WWW63175.1]
GT25 (1): V8951_15290 [WWW63050.1]
GT26 (1): V8951_05630 (WecG) [WWW65965.1]
GT28 (1): V8951_02490 (MurG) [WWW65409.1]
GT30 (1): V8951_07195 (WaaA) [WWW66232.1]
GT35 (2): V8951_08285 (GlgP) [WWW66427.1]; V8951_08315 (MalP) [WWW66433.1]
GT51 (4): V8951_08415 (MrcA) [WWW66453.1]; V8951_09160 (MtgA) [WWW66591.1]; V8951_20300 (fragment) [WWW63925.1]; V8951_02025 (MrcB) [WWW65327.1]
GT56 (1): V8951_05640 [WWW65966.1]
GT73 (1): V8951_07235 [WWW66240.1]
GT83 (1): V8951_07965 (ArnT) [WWW66369.1]
GT111+GT8 (1): V8951_15340 [WWW63059.1]
GT119 (2): V8951_02495 (FtsW) [WWW65410.1]; V8951_25400 (MrdB) [WWW64842.1]
GT121 (1): V8951_07230 [WWW66239.1]
PL9 (1): V8951_06415 [WWW66097.1]
PL22 (2): V8951_11060 [WWW66929.1]; V8951_11095 [WWW66936.1]
CE4 (1): V8951_23565 (PuuE) [WWW64521.1]
CE8 (1): V8951_24845 [WWW64753.1]
CE9 (1): V8951_25250 (NagA) [WWW64820.1]
CE11 (1): V8951_02460 (LpxC) [WWW65403.1]
CBM34+GH13 (1): V8951_27160 (MalZ) [WWW65161.1]
CBM41+CBM48+GH13 (1): V8951_02040 (PulA) [WWW65330.1]
CBM48+GH13 (2): V8951_08270 (GlgX) [WWW66424.1]; V8951_08265 (GlgB) [WWW66423.1]
CBM50 (3): V8951_16140 (MepM) [WWW63195.1]; V8951_11625 (NlpD) [WWW67029.1]; V8951_10750 (ActS) [WWW66878.1]